MapMan bin: Protein modification > targeting peptide maturation > plastid > plastidial inner envelope protease (AraSP)
Species: Trifolium pratense
Database: MapMan bin assignment (PLAZA 5.0)
Identifier: 18.11.3.2
Parent bin: Protein modification > targeting peptide maturation > plastid

Genes assigned to this bin (1):
- TPR.G4668
